# Phototransduction - fly - Cyphomyrmex costatus
KEGG pathway ccoa04745
Organism: Cyphomyrmex costatus (Eukaryotes > Animals > Insects > Hymenoptera)
Genes are placed on KEGG's reference pathway by orthology. The organism may not use every step.
Only part of this genome's gene assignments is listed here.
Class: Organismal Systems > Sensory system

Interactions and regulation (reference wiring, genes placed by orthology)
108771790 [CALM] binds ninaC/108780951 [MYO3].
Diacylglycerol activates Pkc53E.
Calcium cation activates Pkc53E.
Calcium cation binds 108771790 [CALM].
D-myo-Inositol 1,4,5-trisphosphate activates 108778461 [ITPR1].

Genes
Gprk1 (108776236): G protein-coupled receptor kinase 1 isoform X1 [K00910; EC 2.7.11.15]
108771790: calmodulin-beta-like isoform X1 [K02183]
Pkc53E (108782300): protein kinase C, brain isozyme isoform X1 [K02677; EC 2.7.11.13]
CaMKII (108782930): calcium/calmodulin-dependent protein kinase type II alpha chain [K04515; EC 2.7.11.17]
Ggamma30A (108780872): guanine nucleotide-binding protein G(I)/G(S)/G(O) subunit gamma-13 [K04547]
Galphaq (108781634): guanine nucleotide-binding protein G(q) subunit alpha [K04634]
108778461: inositol 1,4,5-triphosphate receptor type 1 [K04958]
ninaC (108775032): neither inactivation nor afterpotential protein C [K08834; EC 2.7.11.1]
108780951: myosin-IIIb-like [K08834; EC 2.7.11.1]
108776830: sn1-specific diacylglycerol lipase beta-like [K13806; EC 3.1.1.116]
